L-arginine biosynthesis in Mesorhizobium hawassense

Class: Amino-acid biosynthesis. Proteins placed by automatic annotation (unreviewed entries).

Sub-pathway: N(2)-acetyl-L-ornithine from L-glutamate
Step 1 of 4: amino-acid N-acetyltransferase (EC 2.3.1.1); glutamate N-acetyltransferase (EC 2.3.1.35). Genes: argJ (DPM33_27995, A0A330HJE6)
  L-glutamate + acetyl-CoA = N-acetyl-L-glutamate + CoA + H(+) [RHEA:24292]
  N(2)-acetyl-L-ornithine + L-glutamate = N-acetyl-L-glutamate + L-ornithine [RHEA:15349]
Step 2 of 4: acetylglutamate kinase (EC 2.7.2.8). Genes: argB (DPM33_15525, A0A330HND0)
  N-acetyl-L-glutamate + ATP = N-acetyl-L-glutamyl 5-phosphate + ADP [RHEA:14629]
Step 3 of 4: N-acetyl-gamma-glutamyl-phosphate reductase (EC 1.2.1.38). Genes: argC (DPM33_23030, A0A330HI84)
  N-acetyl-L-glutamate 5-semialdehyde + phosphate + NADP(+) = N-acetyl-L-glutamyl 5-phosphate + NADPH + H(+) [RHEA:21588]
Step 4 of 4: acetylornithine transaminase (EC 2.6.1.11). Genes: argD (DPM33_25195, A0A330HH68)
  N(2)-acetyl-L-ornithine + 2-oxoglutarate = N-acetyl-L-glutamate 5-semialdehyde + L-glutamate [RHEA:18049]

Sub-pathway: carbamoyl phosphate from bicarbonate
Step 1 of 1: carbamoyl-phosphate synthase (glutamine-hydrolyzing) (EC 6.3.5.5). Genes: carA (DPM33_18245, A0A330HLG5)
  hydrogencarbonate + L-glutamine + 2 ATP + H2O = carbamoyl phosphate + L-glutamate + 2 ADP + phosphate + 2 H(+) [RHEA:18633]
  L-glutamine + H2O = L-glutamate + NH4(+) [RHEA:15889]
Step 1 of 1: carbamoyl-phosphate synthase (glutamine-hydrolyzing) (EC 6.3.5.5); carbamoyl-phosphate synthase (ammonia) (EC 6.3.4.16). Genes: carB (DPM33_18330, A0A330HLJ4)
  hydrogencarbonate + L-glutamine + 2 ATP + H2O = carbamoyl phosphate + L-glutamate + 2 ADP + phosphate + 2 H(+) [RHEA:18633]
  hydrogencarbonate + NH4(+) + 2 ATP = carbamoyl phosphate + 2 ADP + phosphate + 2 H(+) [RHEA:18029]

Sub-pathway: L-arginine from L-ornithine and carbamoyl phosphate
Step 2 of 3: argininosuccinate synthase (EC 6.3.4.5). Genes: argG (DPM33_30005, A0A330H9U3)
  L-citrulline + L-aspartate + ATP = 2-(N(omega)-L-arginino)succinate + AMP + diphosphate + H(+) [RHEA:10932]
Step 3 of 3: argininosuccinate lyase (EC 4.3.2.1). Genes: argH (DPM33_27770, A0A330HE27), argH (DPM33_22900, A0A330HL30)
  2-(N(omega)-L-arginino)succinate = fumarate + L-arginine [RHEA:24020]
